(R)-pantothenate biosynthesis in Streptomyces dangxiongensis

Class: Cofactor biosynthesis. Proteins placed by automatic annotation (unreviewed entries).

Sub-pathway: (R)-pantoate from 3-methyl-2-oxobutanoate
Step 1 of 2: 3-methyl-2-oxobutanoate hydroxymethyltransferase (EC 2.1.2.11). Genes: panB (D9753_25330, A0A3G2JGV6)
  (6R)-5,10-methylene-5,6,7,8-tetrahydrofolate + 3-methyl-2-oxobutanoate + H2O = 2-dehydropantoate + (6S)-5,6,7,8-tetrahydrofolate [RHEA:11824]
Step 2 of 2: 2-dehydropantoate 2-reductase (EC 1.1.1.169). Genes: D9753_24815 (A0A3G2JLY8)
  (R)-pantoate + NADP(+) = 2-dehydropantoate + NADPH + H(+) [RHEA:16233]

Sub-pathway: beta-alanine from L-aspartate
Step 1 of 1: aspartate 1-decarboxylase (EC 4.1.1.11). Genes: panD (D9753_03730, A0A3G2J7H1)
  L-aspartate + H(+) = beta-alanine + CO2 [RHEA:19497]

Sub-pathway: (R)-pantothenate from (R)-pantoate and beta-alanine
Step 1 of 1: pantoate--beta-alanine ligase (AMP-forming) (EC 6.3.2.1). Genes: panC (D9753_15525, A0A3G2JCN6)
  (R)-pantoate + beta-alanine + ATP = (R)-pantothenate + AMP + diphosphate + H(+) [RHEA:10912]
